MapMan bin: Redox homeostasis > ascorbate-based redox regulation > ascorbate metabolism > L-gulose and D-gluconorate biosynthesis pathways > L-gulono-1,4-lactone oxidase (GULLO)
Species: Davidia involucrata
Database: MapMan bin assignment (PLAZA 5.0)
Identifier: 10.5.6.2.1
Parent bin: Redox homeostasis > ascorbate-based redox regulation > ascorbate metabolism > L-gulose and D-gluconorate biosynthesis pathways

Genes assigned to this bin (2):
- Dinv14244
- Dinv32640
